NADH dehydrogenase in Candidatus Schneideria nysicola

Genome GCF_019923565.1 (Gammaproteobacteria); 14 of 15 orthologous groups present.

- NuoB, NADH:ubiquinone oxidoreductase 20 kD subunit (chain B) or related Fe-S oxidoreductase (COG0377; EC 7.1.1.2): KEC37_RS02835 (WP_223139588.1, 226 aa)
- NuoD, NADH:ubiquinone oxidoreductase 49 kD subunit (chain D) (COG0649; EC 7.1.1.2): KEC37_RS02830 (WP_223138619.1, 600 aa)
- NuoK, NADH:ubiquinone oxidoreductase subunit 11 or 4L (chain K) (COG0713; EC 7.1.1.2): KEC37_RS02795 (WP_223139583.1, 103 aa)
- NuoA, NADH:ubiquinone oxidoreductase subunit 3 (chain A) (COG0838; EC 7.1.1.2): KEC37_RS02840 (WP_223139589.1, 143 aa)
- NuoJ, NADH:ubiquinone oxidoreductase subunit 6 (chain J) (COG0839; EC 7.1.1.2): KEC37_RS02800 (WP_223139584.1, 173 aa)
- NuoC, NADH:ubiquinone oxidoreductase 27 kD subunit (chain C) (COG0852; EC 7.1.1.2): KEC37_RS02830 (WP_223138619.1, 600 aa)
- NuoH, NADH:ubiquinone oxidoreductase subunit 1 (chain H) (COG1005; EC 7.1.1.2): KEC37_RS02810 (WP_223139585.1, 311 aa)
- NuoN, NADH:ubiquinone oxidoreductase subunit 2 (chain N) (COG1007; EC 7.1.1.2): KEC37_RS02780 (WP_223139581.1, 487 aa)
- NuoM, NADH:ubiquinone oxidoreductase subunit 4 (chain M) (COG1008; EC 7.1.1.2): KEC37_RS02785 (WP_223139582.1, 510 aa)
- NuoL, Membrane H+-translocase/NADH:ubiquinone oxidoreductase subunit 5 (chain L)/Multisubunit Na+/H+ antiporter, MnhA subunit (COG1009; EC 7.1.1.2): KEC37_RS02790 (WP_223139809.1, 622 aa)
- NuoG, NADH dehydrogenase/NADH:ubiquinone oxidoreductase 75 kD subunit (chain G) (COG1034; EC 7.1.1.2): KEC37_RS02815 (WP_223139586.1, 927 aa)
- NuoI, Formate hydrogenlyase subunit 6/NADH:ubiquinone oxidoreductase 23 kD subunit (chain I) (COG1143; EC 7.1.1.2): KEC37_RS02805 (WP_281492960.1, 180 aa)
- NuoF, NADH:ubiquinone oxidoreductase, NADH-binding 51 kD subunit (chain F) (COG1894; EC 7.1.1.2): KEC37_RS02820 (WP_223139587.1, 437 aa)
- NuoE, NADH:ubiquinone oxidoreductase 24 kD subunit (chain E) (COG1905; EC 7.1.1.2): KEC37_RS02825 (WP_223139106.1, 172 aa)
Not found in this genome: NDUFA12 (COG3761)
